Organism: Kalmanozyma brasiliensis GHG001. Proteins placed by automatic annotation (unreviewed entries).

Other members. Genes: PSEUBRA_SCAF3g03890 (V5EMN8)

Pathway: S-adenosylmethioninamine biosynthesis (amine and polyamine biosynthesis) in Kalmanozyma brasiliensis GHG001.
